Starch and sucrose metabolism in [Eubacterium] rectale (metagenomic species pangenome msp_0068)
Subsystem of Gut microbiome atlas model msp_0068, a genome-scale metabolic model of [Eubacterium] rectale (metagenomic species pangenome msp_0068). It holds 21 reactions.
The model file names no subsystems; reactions are grouped by the subsystem or pathway that their identifiers have in BiGG, VMH, KEGG or MetaCyc, so a group may be only a fragment of its pathway.

- H2O + CELB -> 2 beta-D-Glucose in the cytosol. beta-D-Glucoside glucohydrolase (EC 3.2.1.21), no gene assigned.
- H2O + CELB -> 2 D-Glucose in the cytosol. 1,4-beta-D-Glucan glucohydrolase (EC 3.2.1.74, 3.2.1.21), no gene assigned.
- Phosphate + H+ + CELB <-> D-Glucose + Glucose-1-phosphate in the cytosol. Cellobiose:orthophosphate alpha-D-glucosyltransferase (EC 2.4.1.20), no gene assigned.
- Phosphate + H+ + TRHL <-> D-Glucose + beta-D-Glucose 1-phosphate in the cytosol. alpha,alpha-Trehalose:orthophosphate beta-D-glucosyltransferase (EC 2.4.1.64), no gene assigned.
- Maltose + Amylotriose <-> D-Glucose + Maltotetraose in the cytosol. Amylomaltase (maltotriose) (EC 2.4.1.25), no gene assigned.
- Maltose + Maltotetraose <-> D-Glucose + Maltopentaose in the cytosol. Amylomaltase (maltotetraose) (EC 2.4.1.25), no gene assigned.
- Maltose + Maltopentaose <-> D-Glucose + Maltohexaose in the cytosol. Amylomaltase (maltopentaose) (EC 2.4.1.25), no gene assigned.
- D-Glucose + ADPglucose -> ADP + TRHL in the cytosol. ADP-glucose: D-glucose 1-alpha-D-glucosyltransferase (EC 2.4.1.245), no gene assigned.
- beta-D-Glucose 1-phosphate <-> beta-D-Glucose 6-phosphate in the cytosol. beta-D-Glucose 1-phosphate 1,6-phosphomutase (EC 5.4.2.6), no gene assigned.
- Phosphate + H+ + Sucrose <-> D-Fructose + Glucose-1-phosphate in the cytosol. Sucrose:orthophosphate alpha-D-glucosyltransferase (EC 2.4.1.7), no gene assigned.
- ATP + Glucose-1-phosphate <-> PPi + ADPglucose in the cytosol. ATP:alpha-D-glucose-1-phosphate adenyltransferase (EC 2.7.7.27), no gene assigned.
- CTP + Glucose-1-phosphate <-> PPi + CDP-glucose in the cytosol. CTP:D-glucose-1-phosphate cytidylyltransferase (EC 2.7.7.33), no gene assigned.
- Phosphate + H+ + Starch <-> Glucose-1-phosphate + Amylose in the cytosol. 1,4-alpha-D-Glucan:orthophosphate alpha-D-glucosyltransferase (EC 2.4.1.1), no gene assigned.
- H+ + UDPglucuronate <-> CO2 + UDP-xylose in the cytosol. UDP-D-glucuronate carboxy-lyase (EC 4.1.1.35), no gene assigned.
- UDPglucuronate <-> UDPgalacturonate in the cytosol. UDPglucuronate 4-epimerase (EC 5.1.3.6), no gene assigned.
- H2O + 6-Phosphosucrose -> D-glucose-6-phosphate + D-Fructose in the cytosol. Sucrose 6-phosphate fructohydrolase (EC 3.2.1.26), no gene assigned.
- H2O + Starch -> D-Glucose + Amylose in the cytosol. Dextrin 6-alpha-D-glucanohydrolase (EC 3.2.1.33), no gene assigned.
- H2O + Cyclomaltodextrin -> Maltodextrin in the cytosol. Cyclomaltodextrin dextrin-hydrolase (decyclizing) (EC 3.2.1.54), no gene assigned.
- H2O + D-Glucoside -> D-Glucose + ROH in the cytosol. D-Glucoside glucohydrolase (EC 3.2.1.21), no gene assigned.
- Starch -> 4 D-Glucose + Maltose in the cytosol. 1,4-alpha-D-Glucan maltohydrolase (EC 3.2.1.2), no gene assigned.
- H2O + Maltose -> 2 D-Glucose in the cytosol. alpha-D-Glucoside glucohydrolase (EC 3.2.1.20), no gene assigned.